# Flagellar assembly - Sphingomonas sp. KC8
KEGG pathway spkc02040
Organism: Sphingomonas sp. KC8 (Prokaryotes > Bacteria > Alphaproteobacteria > Sphingomonas)
Derived from the reference map by orthology, which does not show that the pathway is active here.
Class: Cellular Processes > Cell motility

Genes:
KC8_10525: flagellar hook-basal body complex subunit FliE [K02408]
KC8_17095: flagellar hook-basal body protein FliE [K02408]
KC8_10520: flagellar M-ring protein FliF [K02409]
KC8_16835: flagellar MS-ring protein [K02409]
KC8_10515: flagellar motor switch protein FliG [K02410]
KC8_16825: flagellar motor switch protein G [K02410]
KC8_10510: hypothetical protein [K02411]
KC8_16830: hypothetical protein [K02411]
KC8_10505: FliI/YscN family ATPase [K02412; EC 7.4.2.8]
KC8_16960: flagellum-specific ATP synthase [K02412; EC 7.4.2.8]
KC8_10495: flagellar hook-length control protein [K02414]
KC8_16855: flagellar hook-length control protein FliK [K02414]
KC8_10490: flagellar basal body-associated protein FliL [K02415]
KC8_16905: flagellar basal body-associated protein FliL [K02415]
KC8_10485: flagellar motor switch protein FliM [K02416]
KC8_16910: flagellar motor switch protein FliM [K02416]
KC8_10480: flagellar motor switch protein FliN [K02417]
KC8_16840: flagellar motor switch protein [K02417]
KC8_17085: surface presentation of antigens protein [K02417]
KC8_10475: flagellar biogenesis protein FliO [K02418]
KC8_17080: hypothetical protein [K02418]
KC8_10470: flagellar biosynthesis protein FliP [K02419]
KC8_17075: hypothetical protein [K02419]
KC8_10465: flagellar biosynthesis protein FliQ [K02420]
KC8_17100: flagellar biosynthesis protein FliQ [K02420]
KC8_10460: flagellar biosynthesis protein FliR [K02421]
KC8_17105: flagellar biosynthesis protein FliR [K02421]
KC8_10550: flagellar biosynthesis protein FlhA [K02400]
KC8_16850: flagellar biosynthesis protein FlhA [K02400]
KC8_10455: flagellar biosynthesis protein FlhB [K02401]
KC8_17110: flagellar biosynthetic protein FlhB [K02401]
KC8_10565: flagellar protein [K02386]
KC8_16890: flagellar basal body P-ring biosynthesis protein FlgA [K02386]
KC8_10580: flagellar biosynthesis protein FlgB [K02387]
KC8_16815: flagellar biosynthesis protein FlgB [K02387]
KC8_10585: flagellar basal-body rod protein FlgC [K02388]
KC8_17090: flagellar basal body rod protein FlgC [K02388]
KC8_10590: flagellar hook capping protein [K02389]
KC8_16860: flagellar hook capping protein [K02389]
KC8_10595: flagellar basal body FlaE domain-containing protein [K02390]
KC8_16950: flagellar hook protein FlgE [K02390]
KC8_10600: flagellar basal-body rod protein FlgF [K02391]
KC8_16900: flagellar basal-body rod protein FlgF [K02391]
KC8_10605: flagellar basal body rod protein FlgG [K02392]
KC8_16895: flagellar basal body rod protein FlgG [K02392]
KC8_10610: flagellar L-ring protein [K02393]
KC8_16885: flagellar L-ring protein FlgH [K02393]
KC8_10615: flagellar basal body P-ring protein [K02394]
KC8_17115: flagellar basal body P-ring protein [K02394]
KC8_10620: flagellar P-ring protein [K02395]
KC8_17120: chemotactic signal-response protein [K02395]
KC8_10625: flagellar hook protein FlgK [K02396]
KC8_16945: flagellar hook protein FlgK [K02396]
KC8_10630: flagellin-like protein [K02397]
KC8_16940: hypothetical protein [K02397]
KC8_10535: flagellin [K02406]
KC8_16870: flagellin [K02406]
KC8_16875: flagellin [K02406]
KC8_16880: flagellin [K02406]
KC8_08550: flagellar hook protein [K02407]
KC8_08545: flagellar protein FliS [K02422]
KC8_10575: flagellar motor protein [K02556]
KC8_10635: flagellar motor protein MotA [K02556]
KC8_17010: flagellar motor protein MotA [K02556]
KC8_10640: OmpA/MotB domain-containing protein [K02557]
KC8_17060: OmpA/MotB domain-containing protein [K02557]
KC8_10560: negative regulator of flagellin synthesis [K02398]
KC8_01810: RNA polymerase sigma factor RpoD [K03086]
KC8_14205: RNA polymerase factor sigma-54 [K03092]
KC8_10530: Fis family transcriptional regulator [K10943]
KC8_10545: RNA polymerase sigma 28 subunit FliA/WhiG [K02405]
